4-hydroxyphenylacetate degradation in Actinobacillus lignieresii

Class: Aromatic compound metabolism. Proteins placed by automatic annotation (unreviewed entries).

Other members. Genes: hpaC (NCTC4191_01486, A0A380TZJ7)
